NAD/NADP-NADH/NADPH cytosolic interconversion (yeast) in Aureococcus anophagefferens
Subsystem of phaeogem Aureococcus anophagefferens, a genome-scale metabolic model of Aureococcus anophagefferens. It holds 4 reactions and 12 genes.

reaction | equation | compartment | EC | gene rule | PMID
GLU6PDEHYDROG-RXN: D-Glucose-6-phosphate:NADP+ 1-oxoreductase | D-glucopyranose 6-phosphate + NADP+ => 6-phospho D-glucono-1,5-lactone + NADPH + H+ | cytosol | - | (EGB12640) or (EGB03689 and EGB02567 and EGB13092) or (EGB11231) | -
ISOCITDEH-RXN: IDH (ambiguous) | D-threo-isocitrate + NADP+ <=> 2-oxoglutarate + CO2 + NADPH | cytosol | - | (EGB13052) or (EGB08957) or (EGB06215) | -
NAD-KIN-RXN: ATP:NAD+ 2'-phosphotransferase | NAD+ + ATP => H+ + NADP+ + ADP | cytosol | - | (EGB09812) or (EGB12002) or (EGB10957) or (EGB12002 and EGB12003) or (EGB12003) | -
NADH-KINASE-RXN: NADH kinase | NADH + ATP => H+ + NADPH + ADP | cytosol | - | (EGB12002) or (EGB09812) or (EGB12002 and EGB12003) or (EGB12003) | -

Genes: EGB12640, EGB03689, EGB02567, EGB13092, EGB11231, EGB13052, EGB08957, EGB06215, EGB09812, EGB12002, EGB10957, EGB12003